Pathway: Naphthalene degradation - Stutzerimonas zhaodongensis
KEGG pathway pzd00626
Organism: Stutzerimonas zhaodongensis (Prokaryotes > Bacteria > other Gammaproteobacteria > Stutzerimonas)
Derived from the reference map by orthology, which does not show that the pathway is active here.
Class: Metabolism > Xenobiotics biodegradation and metabolism

[Reactions]
1-Hydroxymethylnaphthalene => 1-Naphthaldehyde. 1-Hydroxymethylnaphthalene + NAD+ <=> 1-Naphthaldehyde + NADH + H+ (R06917, EC 1.1.1.1). Catalysed by S-(hydroxymethyl)glutathione dehydrogenase / alcohol dehydrogenase: KQ248_08210, KQ248_19610; alcohol dehydrogenase, propanol-preferring: adhP (KQ248_05760).
(2-Naphthyl)methanol => 2-Naphthaldehyde. (2-Naphthyl)methanol + NAD+ <=> 2-Naphthaldehyde + NADH + H+ (R06927, EC 1.1.1.1). Catalysed by S-(hydroxymethyl)glutathione dehydrogenase / alcohol dehydrogenase: KQ248_08210, KQ248_19610; alcohol dehydrogenase, propanol-preferring: adhP.
